Organism: Rugamonas apoptosis. Proteins placed by automatic annotation (unreviewed entries).

Member: ethanolamine ammonia-lyase (EC 4.3.1.7). Genes: eutB (H3H39_24430, A0A7W2FEG1), eutC (H3H39_24435, A0A7W2FEH6)
  ethanolamine = acetaldehyde + NH4(+) [RHEA:15313]

Pathway: ethanolamine degradation (amine and polyamine degradation) in Rugamonas apoptosis.
